One subsystem of Path2Models BMID000000140951, a genome-scale metabolic model of Lodderomyces elongisporus (strain ATCC 11503 / CBS 2605 / JCM 1781 / NBRC 1676 / NRRL YB-4239): 2 reactions and 1 gene.
The model assigns no subsystems; reactions are grouped by the KEGG pathway of their KEGG reaction, so a group may be only a fragment of its pathway. Arrows are two-way because the pipeline did not curate directions.

reaction | equation | compartment | EC | gene rule | PMID
salicylate,NADH:oxygen oxidoreductase (1-hydroxylating, decarboxylating) | 2 H(+) + NADH(2-) + salicylate + dioxygen <-> CO(2) + catechol + H2O + NAD(+) | intracellular | 1.14.13.1 | LELG_02068 | -
1-hydroxy-2-naphthoate,NADH:oxygen oxidoreductase (2-hydroxylating, decarboxylating) | 2 H(+) + NADH(2-) + 1-hydroxy-2-naphthoate + dioxygen <-> CO(2) + H2O + NAD(+) + naphthalene-1,2-diol | intracellular | 1.14.13.1, 1.14.13.135 | LELG_02068 | -

Subsystem: Polycyclic aromatic hydrocarbon degradation